One subsystem of EMBL GEMs Desulfuromonas acetoxidans DSM 684, a genome-scale metabolic model of Desulfuromonas acetoxidans DSM 684: 10 reactions and 5 genes.
The model file names no subsystems; reactions are grouped by the subsystem or pathway that their identifiers have in BiGG, VMH, KEGG or MetaCyc, so a group may be only a fragment of its pathway.

reaction | equation | compartment | EC | gene rule | PMID
Alkaline phosphatase  Dihydroneopterin | 2-Amino-4-hydroxy-6-(erythro-1,2,3-trihydroxypropyl)dihydropteridine triphosphate + 3 H2O -> Dihydroneopterin + 2 H+ + 3 Phosphate | cytosol | 3.1.3.1 | WP_006000101.1 | -
Formimidoyltransferase cyclodeaminase reversible | 2 H+ + 5forthf c -> 5,10-Methenyltetrahydrofolate + Ammonium | cytosol | 4.3.1.4 | - | -
Methenyltetrahydrofolate cyclohydrolase | H2O + 5,10-Methenyltetrahydrofolate <-> 10-Formyltetrahydrofolate + H+ | cytosol | 3.5.4.9 | WP_006001233.1 | -
Methylenetetrahydrofolate dehydrogenase (NADP) | 5,10-Methylenetetrahydrofolate + Nicotinamide adenine dinucleotide phosphate <-> 5,10-Methenyltetrahydrofolate + Nicotinamide adenine dinucleotide phosphate - reduced | cytosol | 1.5.1.5 | WP_006001233.1 | -
Glycolaldehyde dehydrogenase | Glycolaldehyde + H2O + Nicotinamide adenine dinucleotide -> Glycolate + 2 H+ + Nicotinamide adenine dinucleotide - reduced | cytosol | 1.2.1.21 | - | -
Formimidoyltransferase cyclodeaminase | L-Glutamate + 5forthf c <-> H+ + 5,6,7,8-Tetrahydrofolate + N-Formimidoyl-L-glutamate | cytosol | 4.3.1.4 | - | -
Methylenetetrahydrofolate dehydrogenase  NAD | 5,10-Methylenetetrahydrofolate + Nicotinamide adenine dinucleotide -> 5,10-Methenyltetrahydrofolate + Nicotinamide adenine dinucleotide - reduced | cytosol | 1.5.1.15 | WP_006003228.1 | -
5,10-methylenetetrahydrofolate reductase (NADH) | 2 H+ + 5,10-Methylenetetrahydrofolate + Nicotinamide adenine dinucleotide - reduced -> 5-Methyltetrahydrofolate + Nicotinamide adenine dinucleotide | cytosol | 1.5.1.20 | WP_005999429.1 | -
5,10-methylenetetrahydrofolate reductase (NADH) | H+ + 5,10-Methylenetetrahydrofolate + Nicotinamide adenine dinucleotide - reduced -> 5-Methyltetrahydrofolate + Nicotinamide adenine dinucleotide | cytosol | 1.5.1.20 | WP_005999429.1 | -
5 10 methylenetetrahydrofolatereductase  NADPH | 2 H+ + 5,10-Methylenetetrahydrofolate + Nicotinamide adenine dinucleotide phosphate - reduced -> 5-Methyltetrahydrofolate + Nicotinamide adenine dinucleotide phosphate | cytosol | 1.5.1.20 | WP_005997875.1 or WP_005999429.1 | -

Subsystem: Folate Metabolism